Organism: Setaria viridis
Source: MapMan bin assignment (PLAZA 5.0)

Genes assigned to this bin (3):
- LOC117841719 (spliceosome-associated protein 130 A)
- LOC117863010 (spliceosome-associated protein 130 A-like)
- LOC117840827 (spliceosome-associated protein 130 A)

MapMan bin: RNA processing > pre-mRNA splicing > U2-type-intron-specific major spliceosome > U2 small nuclear ribonucleoprotein particle (snRNP) > splicing factor 3B complex > component SF3B3
Identifier: 16.2.1.2.4.3
Parent bin: RNA processing > pre-mRNA splicing > U2-type-intron-specific major spliceosome > U2 small nuclear ribonucleoprotein particle (snRNP) > splicing factor 3B complex
